EMBL GEMs Nocardiopsis baichengensis YIM 90130: genome-scale metabolic model of Nocardiopsis baichengensis YIM 90130
Built automatically with CarveMe from the RefSeq genome (Machado et al. 2018, PMID 30192979).

The model has 1638 reactions, 1161 metabolites and 954 genes. Metabolites by compartment: cytosol 826, extracellular space 172, periplasm 163.
The model file names no subsystems; reactions are grouped by the subsystem or pathway that their identifiers have in BiGG, VMH, KEGG or MetaCyc, so a group may be only a fragment of its pathway.

Subsystems (reactions, genes):
- Exchange and demand reactions: 173, 0
- Cofactor and Prosthetic Group Biosynthesis: 122, 121
- Transport, Inner Membrane: 117, 68
- Cell Envelope Biosynthesis: 108, 42
- Alternate Carbon Metabolism: 96, 105
- Transport: 93, 87
- Glycerophospholipid metabolism: 92, 26
- Nucleotide Salvage Pathway: 90, 61
- Transport, Outer Membrane Porin: 65, 3
- Membrane Lipid Metabolism: 50, 23
- Transport, extracellular: 39, 35
- Arginine and proline metabolism: 35, 37
- Inorganic Ion Transport and Metabolism: 32, 22
- Murein Recycling: 22, 10
- Purine and Pyrimidine Biosynthesis: 21, 28
- Glycolysis / Gluconeogenesis: 21, 28
- Valine, leucine, and isoleucine metabolism: 19, 20
- Tyrosine, Tryptophan, and Phenylalanine Metabolism: 19, 24
- Oxidative Phosphorylation: 19, 31
- Methionine Metabolism: 17, 13
- Histidine metabolism: 16, 19
- Reactions with no subsystem: 15, 8
- Threonine and Lysine Metabolism: 13, 20
- Folate Metabolism: 12, 13
- Cysteine Metabolism: 11, 19
- Pentose phosphate pathway: 11, 11
- Transport, Outer Membrane: 10, 3
- Carbohydrates and related molecules: 10, 7
- Murein Biosynthesis: 10, 5
- Pyruvate metabolism: 9, 12
- Citric Acid Cycle: 9, 14
- Glycine and Serine Metabolism: 9, 15
- Membrane Metabolism: 9, 2
- Aromatic Compound degradation: 8, 8
- Anaplerotic Reactions: 7, 7
- PHAs Metabolism: 6, 1
- Aromatic Compounds Degradation, B Ketoadipate pathway: 6, 6
- 4 hydroxyphenylacetate catabolism: 6, 4
- Sulfur metabolism: 6, 3
- Nitrogen metabolism: 6, 6
- Lysine metabolism: 6, 7
- Fatty Acid Metabolism: 6, 3
- Central Metabolism: 6, 10
- Xylan Metabolism: 6, 3
- Lipids: 5, 3
- Alanine and Aspartate Metabolism: 5, 10
- Vitamins and Cofactor Biosynthesis: 4, 5
- TCA cycle: 4, 4
- Redox Metabolism: 4, 5
- Purine metabolism: 4, 3
- Methylglyoxal Metabolism: 4, 7
- Amino acids and related molecules: 4, 4
- Polyprenyl Metabolism: 4, 1
- Valine, leucine and isoleucine degradation: 4, 3
- Galactose metabolism: 4, 2
- Aromatic Acid Breakdown: 3, 2
- Fatty Acid Degradation: 3, 5
- Propanoate metabolism: 3, 7
- Butanoate metabolism: 3, 3
- Nucleotide Metabolism: 3, 3
- Amino Acid Metabolism: 3, 5
- Glycerolipid metabolism: 3, 5
- Fatty acid activation: 3, 6
- Phosphate and sulfur: 3, 1
- Membrane bioenergetics: 3, 4
- Glutamate metabolism: 3, 4
- Glyoxylate Metabolism: 3, 3
- Glycine, serine, alanine, and threonine metabolism: 3, 2
- Fructose and mannose metabolism: 3, 4
- Pentose and glucuronate interconversions: 3, 4
- Glycolysis: 2, 2
- Nucleotides: 2, 3
- Purine synthesis: 2, 1
- Thiamine metabolism: 2, 2
- Coenzymes and prosthetic groups: 2, 2
- Other Amino Acid Metabolism: 2, 2
- Glycine, serine and threonine metabolism: 2, 3
- Starch and sucrose metabolism: 2, 4
- Glycerolipid Synthesis: 2, 1
- Secondary transporters: 2, 0
- Folate biosynthesis: 2, 1
- Riboflavin metabolism: 2, 1
- Glucan Metabolism: 2, 3
- Glyoxylate and dicarboxylate metabolism: 2, 5
- Glutathione metabolism: 2, 1
- Tyrosine metabolism: 2, 3
- Channel-type facilitator: 2, 5
- Laminarine Metabolism: 2, 3
- Sugar Metabolism: 2, 2
- NAD Metabolism: 2, 2
- Biomass and maintenance functions: 2, 3
- Gluconeogenesis: 2, 3
- Cofactor Metabolism: 2, 2
- Ubiquinone and other terpenoid-quinone biosynthesis: 1, 1
- Benzoate degradation: 1, 2
- Aminosugars metabolism: 1, 1
- Nucleotides and nucleic acids: 1, 0
- Transport of unknown mechanism: 1, 0
- IMP Biosynthesis: 1, 3
- Ubiquinone Biosynthesis: 1, 1
- beta-Alanine metabolism: 1, 0
- ATP-driven transport: 1, 3
- Urea cycle/amino group metabolism: 1, 1
- Alanine, aspartate and glutamate metabolism: 1, 1
- Alternate Carbon and Nitrogen source, Amines and Polyamines Metabolism: 1, 1
- Other function: 1, 1
- Pyrimidine metabolism: 1, 1
- UTP/CTP de novo Synthesis: 1, 1
- Fatty acid synthesis: 1, 0
- Methane metabolism: 1, 2
- Wood Ljungadhl Pathway: 1, 1
- Respiratory chain: 1, 2
- One carbon pool by folate: 1, 1
- Putative Transporters: 1, 0
- Photosynthesis: 1, 1
- Inositol phosphate metabolism: 1, 2
- 1 2 Propanediol Catabolism: 1, 1
- Inositol Metabolism: 1, 1
- Energy Metabolism: 1, 1
- Nicotinate and nicotinamide metabolism: 1, 1
- Other: 1, 0
- Photorespiration/Glyoxylate Degredation: 1, 1
- Respiration: 1, 1
- CoA Biosynthesis: 1, 1
- Vitamin B6 metabolism: 1, 2
- Pyridoxine Metabolism: 1, 1
- Alternate Carbon source: 1, 0
- Oxidoreduction of electron transfer metabolites: 1, 1
- Cofactor and Prosthetic Group Metabolism: 1, 4
- Tryptophan metabolism: 1, 3
- Transport, ABC system: 1, 5

Biomass reaction Biomass reaction: 0.000215957 10-Formyltetrahydrofolate + 0.497466 L-Alanine + 0.000215957 S-Adenosyl-L-methionine + 0.286451 L-Arginine + 0.233442 L-Asparagine + 0.233442 L-Aspartate + 52.4155 ATP + 0.00504062 Calcium + 0.00504062 Chloride + 0.000557809 Coenzyme A + 9.68419e-05 Co2+ + 0.129292 CTP + 0.000686609 Cu2+ + 0.0886878 L-Cysteine + 0.0253397 DATP + 0.0261638 DCTP + 0.0261638 DGTP + 0.0253397 DTTP + 0.000215957 Flavin adenine dinucleotide oxidized + 0.00650293 Fe2+ + 0.00756142 Fe3+ + 0.254849 L-Glutamine + 0.254849 L-Glutamate + 0.59329 Glycine + 0.208303 GTP + 47.0666 H2O + 0.0917461 L-Histidine + 0.281354 L-Isoleucine + 0.189029 Potassium + 0.436303 L-Leucine + 0.332324 L-Lysine + 0.148832 L-Methionine + 0.00840103 Magnesium + 0.000215957 5,10-Methylenetetrahydrofolate + 0.000669178 Mn2+ + 9.68419e-05 Menaquinol 8 + 0.00177318 Nicotinamide adenine dinucleotide + 0.000432883 Nicotinamide adenine dinucleotide phosphate + 0.179414 L-Phenylalanine + 0.214074 L-Proline + 0.000215957 Pyridoxal 5'-phosphate + 0.000215957 Riboflavin + 0.208977 L-Serine + 0.004201 Sulfate + 0.000215957 5,6,7,8-Tetrahydrofolate + 0.000215957 Thiamine diphosphate + 0.245675 L-Threonine + 0.0550478 L-Tryptophan + 0.133541 L-Tyrosine + 0.0968419 Undecaprenyl-diphospho-N-acetylmuramoyl-(N-acetylglucosamine)-L-ala-D-glu-meso-2,6-diaminopimeloyl-D-ala-D-ala + 0.139553 UTP + 0.409798 L-Valine + 0.000330231 Zinc => 52.2462 ADP + 52.2462 H+ + 52.242 Phosphate + 0.749462 Diphosphate